# Pantothenate and CoA biosynthesis - Mycolicibacterium sediminis
KEGG pathway msei00770
Organism: Mycolicibacterium sediminis (Prokaryotes > Bacteria > Actinomycetota > Mycolicibacterium)
Projected from a reference pathway through KEGG orthologs, so not all of it need apply to this organism.
Class: Metabolism > Metabolism of cofactors and vitamins

[Coenzyme A biosynthesis, pantothenate => CoA (module M00120, complete in this genome)]
1) Pantothenate => D-4'-Phosphopantothenate. ATP + Pantothenate <=> ADP + D-4'-Phosphopantothenate (R03018, EC 2.7.1.33). Catalysed by type I pantothenate kinase: coaA (MSEDJ_55140); type III pantothenate kinase: coaX (MSEDJ_02950).
2) D-4'-Phosphopantothenate => (R)-4'-Phosphopantothenoyl-L-cysteine. CTP + D-4'-Phosphopantothenate + L-Cysteine <=> CMP + Diphosphate + (R)-4'-Phosphopantothenoyl-L-cysteine (R04231, EC 6.3.2.5). Catalysed by phosphopantothenoylcysteine decarboxylase / phosphopantothenate---cysteine ligase: coaBC (MSEDJ_37570).
3) (R)-4'-Phosphopantothenoyl-L-cysteine => Pantetheine 4'-phosphate. (R)-4'-Phosphopantothenoyl-L-cysteine <=> Pantetheine 4'-phosphate + CO2 (R03269, EC 4.1.1.36). Catalysed by phosphopantothenoylcysteine decarboxylase / phosphopantothenate---cysteine ligase: coaBC.
4) Pantetheine 4'-phosphate <=> Dephospho-CoA. ATP + Pantetheine 4'-phosphate <=> Diphosphate + Dephospho-CoA (R03035, EC 2.7.7.3). Catalysed by pantetheine-phosphate adenylyltransferase: coaD (MSEDJ_33720).
5) Dephospho-CoA => CoA. ATP + Dephospho-CoA <=> ADP + CoA (R00130, EC 2.7.1.24). Catalysed by dephospho-CoA kinase: MSEDJ_39490.

[Pantothenate biosynthesis, valine/L-aspartate => pantothenate (module M00119, partly present)]
1) L-Valine <=> 3-Methyl-2-oxobutanoic acid. L-Valine + 2-Oxoglutarate <=> 3-Methyl-2-oxobutanoic acid + L-Glutamate (R01214, EC 2.6.1.42). Catalysed by branched-chain amino acid aminotransferase: MSEDJ_17050, ilvE (MSEDJ_46770).
2) 3-Methyl-2-oxobutanoic acid => 2-Dehydropantoate. 5,10-Methylenetetrahydrofolate + 3-Methyl-2-oxobutanoic acid + H2O <=> Tetrahydrofolate + 2-Dehydropantoate (R01226, EC 2.1.2.11). Catalysed by 3-methyl-2-oxobutanoate hydroxymethyltransferase: panB (MSEDJ_46990).
3) 2-Dehydropantoate <=> (R)-Pantoate. (R)-Pantoate + NADP+ <=> 2-Dehydropantoate + NADPH + H+ (R02472, EC 1.1.1.169). Catalysed by 2-dehydropantoate 2-reductase: MSEDJ_37140.
4) New starting compound: L-Aspartate => beta-Alanine. Reaction R00489. No gene is listed for this step.
5) (R)-Pantoate + beta-Alanine => Pantothenate. ATP + (R)-Pantoate + beta-Alanine <=> AMP + Diphosphate + Pantothenate (R02473, EC 6.3.2.1). Catalysed by pantoate--beta-alanine ligase: panC (MSEDJ_02960).

[Further reactions]
3-Aminopropanal => beta-Alanine. 3-Aminopropanal + NAD+ + H2O <=> beta-Alanine + NADH + H+ (R00904, EC 1.2.1.3). Catalysed by aldehyde dehydrogenase (NAD+): MSEDJ_01130, MSEDJ_12400, MSEDJ_13960, MSEDJ_16030, MSEDJ_22740, MSEDJ_26840, MSEDJ_34410, MSEDJ_50350.
Pantetheine 4'-phosphate <=> Dephospho-CoA. Dephospho-CoA + H2O <=> Pantetheine 4'-phosphate + AMP (R03036, EC 3.6.1.9). Catalysed by nucleoside triphosphate diphosphatase: mazG (MSEDJ_57180).
CoA + Apo-[acyl-carrier protein] => Acyl-carrier protein + Adenosine 3',5'-bisphosphate. CoA + Apo-[acyl-carrier protein] <=> Adenosine 3',5'-bisphosphate + Acyl-carrier protein (R01625, EC 2.7.8.7). Catalysed by holo-[acyl-carrier protein] synthase: acpS (MSEDJ_49970); enterobactin synthetase component D / holo-[acyl-carrier protein] synthase: MSEDJ_35000.
Pyruvate => (S)-2-Acetolactate. (S)-2-Acetolactate + CO2 <=> 2 Pyruvate (R00226, EC 2.2.1.6). Catalysed by acetolactate synthase I/II/III large subunit: MSEDJ_03520, alsS (MSEDJ_11740), MSEDJ_26830, ilvB (MSEDJ_33000), MSEDJ_47660; acetolactate synthase I/III small subunit: ilvH (MSEDJ_33010).
(S)-2-Acetolactate => (R)-2,3-Dihydroxy-3-methylbutanoate. (R)-2,3-Dihydroxy-3-methylbutanoate + NADP+ <=> (S)-2-Acetolactate + NADPH + H+ (R04439, EC 1.1.1.86). Catalysed by ketol-acid reductoisomerase: ilvC (MSEDJ_33020).
(R)-2,3-Dihydroxy-3-methylbutanoate => 3-Methyl-2-oxobutanoic acid. (R)-2,3-Dihydroxy-3-methylbutanoate <=> 3-Methyl-2-oxobutanoic acid + H2O (R04441, EC 4.2.1.9). Catalysed by dihydroxy-acid dehydratase: ilvD_1 (MSEDJ_14750), ilvD_2 (MSEDJ_40830).
3-Ureidopropionate => beta-Alanine. 3-Ureidopropionate + H2O <=> beta-Alanine + CO2 + Ammonia (R00905, EC 3.5.1.6). Catalysed by beta-ureidopropionase / N-carbamoyl-L-amino-acid hydrolase: MSEDJ_06510.
Pantetheine => Pantetheine 4'-phosphate. ATP + Pantetheine <=> ADP + Pantetheine 4'-phosphate (R02971, EC 2.7.1.33). Catalysed by type I pantothenate kinase: coaA; type III pantothenate kinase: coaX.
N-((R)-Pantothenoyl)-L-cysteine => (R)-4'-Phosphopantothenoyl-L-cysteine. ATP + N-((R)-Pantothenoyl)-L-cysteine <=> ADP + (R)-4'-Phosphopantothenoyl-L-cysteine (R04391, EC 2.7.1.33). Catalysed by type I pantothenate kinase: coaA; type III pantothenate kinase: coaX.

[Modules complete in this genome]
Valine/isoleucine biosynthesis, pyruvate => valine / 2-oxobutanoate => isoleucine (M00019)
Coenzyme A biosynthesis, pantothenate => CoA (M00120)
